Peptidoglycan recycling in Psychrobacter piechaudii

Class: Cell wall biogenesis. Proteins placed by automatic annotation (unreviewed entries).

Member: anhydro-N-acetylmuramic acid kinase (EC 2.7.1.170). Genes: anmK (A1232T_00530, A0A1R4GIP9)
  1,6-anhydro-N-acetyl-beta-muramate + ATP + H2O = N-acetyl-D-muramate 6-phosphate + ADP + H(+) [RHEA:24952]
Member: UDP-N-acetylmuramate L-alanyl-gamma-D-glutamyl-meso-2,6-diaminoheptanedioate ligase (EC 6.3.2.45). Genes: mpl (A1232T_00265, A0A1R4GE22)
  UDP-N-acetyl-alpha-D-muramate + L-alanyl-gamma-D-glutamyl-meso-2,6-diaminopimelate + ATP = UDP-N-acetyl-alpha-D-muramoyl-L-alanyl-gamma-D-glutamyl-meso-2,6-diaminopimelate + ADP + phosphate + H(+) [RHEA:29563]
Other members. Genes: nagZ (A1232T_01567, A0A1R4GVB6)
